Chorismate biosynthesis in Marinobacter daqiaonensis

Class: Metabolic intermediate biosynthesis. Proteins placed by automatic annotation (unreviewed entries).

Sub-pathway: chorismate from D-erythrose 4-phosphate and phosphoenolpyruvate
Step 1 of 7: 3-deoxy-7-phosphoheptulonate synthase (EC 2.5.1.54). Genes: SAMN05216203_0518 (A0A1I6GVM8), SAMN05216203_3280 (A0A1I6JTI4)
  D-erythrose 4-phosphate + phosphoenolpyruvate + H2O = 7-phospho-2-dehydro-3-deoxy-D-arabino-heptonate + phosphate [RHEA:14717]
Step 2 of 7: 3-dehydroquinate synthase (EC 4.2.3.4). Genes: aroB (SAMN05216203_3525, A0A1I6K418)
  7-phospho-2-dehydro-3-deoxy-D-arabino-heptonate = 3-dehydroquinate + phosphate [RHEA:21968]
Step 3 of 7: 3-dehydroquinate dehydratase (EC 4.2.1.10). Genes: aroQ (SAMN05216203_1723, A0A1I6I1I6)
  3-dehydroquinate = 3-dehydroshikimate + H2O [RHEA:21096]
Step 4 of 7: shikimate dehydrogenase (NADP(+)) (EC 1.1.1.25). Genes: aroE (SAMN05216203_2253, A0A1I6IGD1)
  shikimate + NADP(+) = 3-dehydroshikimate + NADPH + H(+) [RHEA:17737]
Step 5 of 7: shikimate kinase (EC 2.7.1.71). Genes: aroK (SAMN05216203_3524, A0A1I6K3X3)
  shikimate + ATP = 3-phosphoshikimate + ADP + H(+) [RHEA:13121]
Step 6 of 7: 3-phosphoshikimate 1-carboxyvinyltransferase (EC 2.5.1.19). Genes: aroA (SAMN05216203_0096, A0A1I6GH43)
  3-phosphoshikimate + phosphoenolpyruvate = 5-O-(1-carboxyvinyl)-3-phosphoshikimate + phosphate [RHEA:21256]
Step 7 of 7: chorismate synthase (EC 4.2.3.5). Genes: aroC (SAMN05216203_0541, A0A1I6GW80)
  5-O-(1-carboxyvinyl)-3-phosphoshikimate = chorismate + phosphate [RHEA:21020]
